Organism: Mus musculus (translated from human by orthology)

Regulation collected from pathway and interaction resources:
Bmpr1b (Bone morphogenetic protein receptor type-1B) acts on [this gene product] [HPRD, PhosphoPoint; PMID 15761153]
Tgfbr1 (TGF-beta receptor type-1) acts on [this gene product] [HPRD, PhosphoPoint; PMID 15761153]

Target: Klhl1
Identifier: Q9JI74
Protein name: Kelch-like protein 1